AMP biosynthesis via de novo pathway in Sphaerotilus natans subsp. natans DSM 6575

Class: Purine metabolism. Proteins placed by automatic annotation (unreviewed entries).

Sub-pathway: AMP from IMP
Step 1 of 2: adenylosuccinate synthase (EC 6.3.4.4). Genes: purA (X805_20640, A0A059KMM3)
  IMP + L-aspartate + GTP = N(6)-(1,2-dicarboxyethyl)-AMP + GDP + phosphate + 2 H(+) [RHEA:15753]
Step 2 of 2: adenylosuccinate lyase (EC 4.3.2.2). Genes: X805_17930 (A0A059KNB8)
  N(6)-(1,2-dicarboxyethyl)-AMP = fumarate + AMP [RHEA:16853]
  (2S)-2-[5-amino-1-(5-phospho-beta-D-ribosyl)imidazole-4-carboxamido]succinate = 5-amino-1-(5-phospho-beta-D-ribosyl)imidazole-4-carboxamide + fumarate [RHEA:23920]
